Peptidoglycan recycling in Methylovorus glucosotrophus SIP3-4

Class: Cell wall biogenesis. Proteins placed by automatic annotation (unreviewed entries).

Member: anhydro-N-acetylmuramic acid kinase (EC 2.7.1.170). Genes: anmK (Msip34_0065, C6X844)
  1,6-anhydro-N-acetyl-beta-muramate + ATP + H2O = N-acetyl-D-muramate 6-phosphate + ADP + H(+) [RHEA:24952]
Member: UDP-N-acetylmuramate L-alanyl-gamma-D-glutamyl-meso-2,6-diaminoheptanedioate ligase (EC 6.3.2.45). Genes: mpl (Msip34_2582, C6XB49)
  UDP-N-acetyl-alpha-D-muramate + L-alanyl-gamma-D-glutamyl-meso-2,6-diaminopimelate + ATP = UDP-N-acetyl-alpha-D-muramoyl-L-alanyl-gamma-D-glutamyl-meso-2,6-diaminopimelate + ADP + phosphate + H(+) [RHEA:29563]
Other members. Genes: nagZ (Msip34_0970, C6XCE2)
